Cytoskeleton organisation > actin and tubulin folding > Prefoldin co-chaperone complex
Magnolia biondii, MapMan bin assignment (PLAZA 5.0)

Identifier: 20.3.2
Parent bin: Cytoskeleton organisation > actin and tubulin folding
Child terms with annotated genes: Cytoskeleton organisation > actin and tubulin folding > Prefoldin co-chaperone complex > component PFD1 (1); Cytoskeleton organisation > actin and tubulin folding > Prefoldin co-chaperone complex > component PFD2 (1); Cytoskeleton organisation > actin and tubulin folding > Prefoldin co-chaperone complex > component PFD3 (2); Cytoskeleton organisation > actin and tubulin folding > Prefoldin co-chaperone complex > component PFD4 (1); Cytoskeleton organisation > actin and tubulin folding > Prefoldin co-chaperone complex > component PFD5 (1); Cytoskeleton organisation > actin and tubulin folding > Prefoldin co-chaperone complex > component PFD6 (1)

Cytoskeleton organisation > actin and tubulin folding > Prefoldin co-chaperone complex > component PFD1 (1):
MBI16_g09344_MAGBIO

Cytoskeleton organisation > actin and tubulin folding > Prefoldin co-chaperone complex > component PFD2 (1):
MBI11_g07539_MAGBIO

Cytoskeleton organisation > actin and tubulin folding > Prefoldin co-chaperone complex > component PFD3 (2):
- MBI14_g36884_MAGBIO
- MBI19_g03261_MAGBIO

Cytoskeleton organisation > actin and tubulin folding > Prefoldin co-chaperone complex > component PFD4 (1):
MBI04_g44868_MAGBIO

Cytoskeleton organisation > actin and tubulin folding > Prefoldin co-chaperone complex > component PFD5 (1):
MBI06_g27498_MAGBIO

Cytoskeleton organisation > actin and tubulin folding > Prefoldin co-chaperone complex > component PFD6 (1):
- MBI07_g26358_MAGBIO
